Carbohydrate metabolism > starch metabolism > degradation > maltose metabolism > cytosolic alpha-glucan phosphorylase
Oryza brachyantha, MapMan bin assignment (PLAZA 5.0)

Identifier: 3.2.3.5.2
Parent bin: Carbohydrate metabolism > starch metabolism > degradation > maltose metabolism

Genes assigned to this bin (1):
- LOC102714871 (alpha-glucan phosphorylase, H isozyme)
